DUMP biosynthesis in Pectobacterium fontis

Class: Pyrimidine metabolism. Proteins placed by automatic annotation (unreviewed entries).

Sub-pathway: dUMP from dCTP (dUTP route)
Step 1 of 2: dCTP deaminase (EC 3.5.4.13). Genes: dcd (OI69_03360, A0A7V8ILF1)
  dCTP + H2O + H(+) = dUTP + NH4(+) [RHEA:22680]
Step 2 of 2: dUTP diphosphatase (EC 3.6.1.23). Genes: dut (OI69_06950, A0A7V8IJS8)
  dUTP + H2O = dUMP + diphosphate + H(+) [RHEA:10248]
